Pathway: Purine metabolism - Dyella terrae
KEGG pathway dta00230
Organism: Dyella terrae (Prokaryotes > Bacteria > other Gammaproteobacteria > Dyella)
Genes are placed on KEGG's reference pathway by orthology. The organism may not use every step.
Class: Metabolism > Nucleotide metabolism

[De novo purine biosynthesis, PRPP + glutamine => IMP (module M00048, complete in this genome)]
(1) 5-Phospho-alpha-D-ribose 1-diphosphate + L-Glutamine => 5-Phosphoribosylamine. 5-Phosphoribosylamine + Diphosphate + L-Glutamate <=> L-Glutamine + 5-Phospho-alpha-D-ribose 1-diphosphate + H2O (R01072, EC 2.4.2.14). Catalysed by amidophosphoribosyltransferase: DYST_01105.
(2) 5-Phosphoribosylamine => 5'-Phosphoribosylglycinamide. ATP + 5-Phosphoribosylamine + Glycine <=> ADP + Orthophosphate + 5'-Phosphoribosylglycinamide (R04144, EC 6.3.4.13). Catalysed by phosphoribosylamine---glycine ligase: DYST_03222.
(3) 5'-Phosphoribosylglycinamide => 5'-Phosphoribosyl-N-formylglycinamide. 10-Formyltetrahydrofolate + 5'-Phosphoribosylglycinamide <=> Tetrahydrofolate + 5'-Phosphoribosyl-N-formylglycinamide (R04325, EC 2.1.2.2). Catalysed by phosphoribosylglycinamide formyltransferase 1: DYST_04141. Alternatively: Formate + ATP + 5'-Phosphoribosylglycinamide <=> ADP + Orthophosphate + 5'-Phosphoribosyl-N-formylglycinamide (R06974, EC 6.3.1.21). Catalysed by phosphoribosylglycinamide formyltransferase 2: DYST_04771.
(4) 5'-Phosphoribosyl-N-formylglycinamide => 2-(Formamido)-N1-(5'-phosphoribosyl)acetamidine. ATP + 5'-Phosphoribosyl-N-formylglycinamide + L-Glutamine + H2O <=> ADP + Orthophosphate + 2-(Formamido)-N1-(5'-phosphoribosyl)acetamidine + L-Glutamate (R04463, EC 6.3.5.3). Catalysed by phosphoribosylformylglycinamidine synthase: DYST_04182.
(5) 2-(Formamido)-N1-(5'-phosphoribosyl)acetamidine => Aminoimidazole ribotide. ATP + 2-(Formamido)-N1-(5'-phosphoribosyl)acetamidine <=> ADP + Orthophosphate + Aminoimidazole ribotide (R04208, EC 6.3.3.1). Catalysed by phosphoribosylformylglycinamidine cyclo-ligase: DYST_04142.
(6) Aminoimidazole ribotide => 5-Carboxyamino-1-(5-phospho-D-ribosyl)imidazole. ATP + Aminoimidazole ribotide + HCO3- <=> ADP + Orthophosphate + 5-Carboxyamino-1-(5-phospho-D-ribosyl)imidazole (R07404, EC 6.3.4.18). Catalysed by 5-(carboxyamino)imidazole ribonucleotide synthase: DYST_01952.
(7) 5-Carboxyamino-1-(5-phospho-D-ribosyl)imidazole <=> 1-(5-Phospho-D-ribosyl)-5-amino-4-imidazolecarboxylate (R07405, EC 5.4.99.18). Catalysed by 5-(carboxyamino)imidazole ribonucleotide mutase: DYST_01953.
(8) 1-(5-Phospho-D-ribosyl)-5-amino-4-imidazolecarboxylate <=> 1-(5'-Phosphoribosyl)-5-amino-4-(N-succinocarboxamide)-imidazole. ATP + 1-(5-Phospho-D-ribosyl)-5-amino-4-imidazolecarboxylate + L-Aspartate <=> ADP + Orthophosphate + 1-(5'-Phosphoribosyl)-5-amino-4-(N-succinocarboxamide)-imidazole (R04591, EC 6.3.2.6). Catalysed by phosphoribosylaminoimidazole-succinocarboxamide synthase: DYST_03649.
(9) 1-(5'-Phosphoribosyl)-5-amino-4-(N-succinocarboxamide)-imidazole <=> 1-(5'-Phosphoribosyl)-5-amino-4-imidazolecarboxamide. 1-(5'-Phosphoribosyl)-5-amino-4-(N-succinocarboxamide)-imidazole <=> Fumarate + 1-(5'-Phosphoribosyl)-5-amino-4-imidazolecarboxamide (R04559, EC 4.3.2.2). Catalysed by adenylosuccinate lyase: DYST_00038.
(10) 1-(5'-Phosphoribosyl)-5-amino-4-imidazolecarboxamide => 1-(5'-Phosphoribosyl)-5-formamido-4-imidazolecarboxamide. 10-Formyltetrahydrofolate + 1-(5'-Phosphoribosyl)-5-amino-4-imidazolecarboxamide <=> Tetrahydrofolate + 1-(5'-Phosphoribosyl)-5-formamido-4-imidazolecarboxamide (R04560, EC 2.1.2.3). Catalysed by phosphoribosylaminoimidazolecarboxamide formyltransferase / IMP cyclohydrolase: DYST_02483.
(11) 1-(5'-Phosphoribosyl)-5-formamido-4-imidazolecarboxamide <=> IMP. IMP + H2O <=> 1-(5'-Phosphoribosyl)-5-formamido-4-imidazolecarboxamide (R01127, EC 3.5.4.10). Catalysed by phosphoribosylaminoimidazolecarboxamide formyltransferase / IMP cyclohydrolase: DYST_02483.

[Guanine ribonucleotide biosynthesis, IMP => GDP,GTP (module M00050, complete in this genome)]
(1) IMP => Xanthosine 5'-phosphate. IMP + NAD+ + H2O <=> Xanthosine 5'-phosphate + NADH + H+ (R01130, EC 1.1.1.205). Catalysed by IMP dehydrogenase: DYST_00452.
(2) Xanthosine 5'-phosphate => GMP. ATP + Xanthosine 5'-phosphate + Ammonia <=> AMP + Diphosphate + GMP (R01230, EC 6.3.5.2). Catalysed by GMP synthase (glutamine-hydrolysing): DYST_02956, DYST_00453. Alternatively: ATP + Xanthosine 5'-phosphate + L-Glutamine + H2O <=> AMP + Diphosphate + GMP + L-Glutamate (R01231, EC 6.3.5.2). Catalysed by GMP synthase (glutamine-hydrolysing): DYST_02956, DYST_00453.
(3) GMP <=> GDP. ATP + GMP <=> ADP + GDP (R00332, EC 2.7.4.8). Catalysed by guanylate kinase: DYST_03770.
(4) GDP <=> GTP. ATP + GDP <=> ADP + GTP (R00330, EC 2.7.4.6). Catalysed by nucleoside-diphosphate kinase: DYST_00441.

[Adenine ribonucleotide biosynthesis, IMP => ADP,ATP (module M00049, complete in this genome)]
(1) IMP => N6-(1,2-Dicarboxyethyl)-AMP. GTP + IMP + L-Aspartate <=> GDP + Orthophosphate + N6-(1,2-Dicarboxyethyl)-AMP (R01135, EC 6.3.4.4). Catalysed by adenylosuccinate synthase: DYST_01306.
(2) N6-(1,2-Dicarboxyethyl)-AMP => AMP. N6-(1,2-Dicarboxyethyl)-AMP <=> Fumarate + AMP (R01083, EC 4.3.2.2). Catalysed by adenylosuccinate lyase: DYST_00038.
(3) AMP <=> ADP. ATP + AMP <=> 2 ADP (R00127, EC 2.7.4.3). Catalysed by adenylate kinase: DYST_02414.
(4) ADP <=> ATP. ATP + NDP <=> ADP + Nucleoside triphosphate (R00331, EC 2.7.4.6). Catalysed by nucleoside-diphosphate kinase: DYST_00441.

[Deoxyribonucleotide biosynthesis, ADP/GDP/CDP/UDP => dATP/dGTP/dCTP/dUTP (module M00053, complete in this genome)]
(1) ADP => dADP. dADP + Thioredoxin disulfide + H2O <=> Thioredoxin + ADP (R02017, EC 1.17.4.1). Catalysed by ribonucleoside-diphosphate reductase alpha chain: DYST_02371, DYST_02596; ribonucleoside-diphosphate reductase beta chain: DYST_02598.
(2) dADP <=> dATP. ATP + dADP <=> ADP + dATP (R01137, EC 2.7.4.6). Catalysed by nucleoside-diphosphate kinase: DYST_00441.
(3) New starting compound: GDP => dGDP. dGDP + Thioredoxin disulfide + H2O <=> GDP + Thioredoxin (R02019, EC 1.17.4.1). Catalysed by ribonucleoside-diphosphate reductase alpha chain: DYST_02371, DYST_02596; ribonucleoside-diphosphate reductase beta chain: DYST_02598.
(4) dGDP <=> dGTP. ATP + dGDP <=> ADP + dGTP (R01857, EC 2.7.4.6). Catalysed by nucleoside-diphosphate kinase: DYST_00441.
(5) New starting compound: CDP => dCDP. dCDP + Thioredoxin disulfide + H2O <=> Thioredoxin + CDP (R02024, EC 1.17.4.1). Catalysed by ribonucleoside-diphosphate reductase alpha chain: DYST_02371, DYST_02596; ribonucleoside-diphosphate reductase beta chain: DYST_02598.
(6) dCDP => dCTP. ATP + dCDP <=> ADP + dCTP (R02326, EC 2.7.4.6). Catalysed by nucleoside-diphosphate kinase: DYST_00441.
(7) New starting compound: UDP => dUDP. dUDP + Thioredoxin disulfide + H2O <=> Thioredoxin + UDP (R02018, EC 1.17.4.1). Catalysed by ribonucleoside-diphosphate reductase alpha chain: DYST_02371, DYST_02596; ribonucleoside-diphosphate reductase beta chain: DYST_02598.
(8) dUDP => dUTP. ATP + dUDP <=> ADP + dUTP (R02331, EC 2.7.4.6). Catalysed by nucleoside-diphosphate kinase: DYST_00441.

[Adenine ribonucleotide degradation, AMP => Urate (module M00958, partly present)]
(1) AMP => IMP. Reaction R00181. No gene is listed for this step.
(2) IMP => Inosine. IMP + H2O <=> Inosine + Orthophosphate (R01126, EC 3.1.3.5). Catalysed by 5'-nucleotidase: DYST_01467; 5'/3'-nucleotidase: DYST_01025.
(3) From the substrate of step 1: AMP => Adenosine. AMP + H2O <=> Adenosine + Orthophosphate (R00183, EC 3.1.3.5). Catalysed by 5'-nucleotidase: DYST_01467; 5'/3'-nucleotidase: DYST_01025.
(4) Adenosine => Inosine. Adenosine + H2O <=> Inosine + Ammonia (R01560, EC 3.5.4.4). Catalysed by purine-nucleoside/S-methyl-5'-thioadenosine phosphorylase / adenosine deaminase: DYST_03997.
(5) Inosine <=> Hypoxanthine. Inosine + Orthophosphate <=> Hypoxanthine + alpha-D-Ribose 1-phosphate (R01863, EC 2.4.2.1). Catalysed by purine-nucleoside/S-methyl-5'-thioadenosine phosphorylase / adenosine deaminase: DYST_03997.
(6) Hypoxanthine => Xanthine. Reaction R01768 or R01769. No gene is listed for this step.
(7) Xanthine => Urate. Reaction R02103 or R02107. No gene is listed for this step.

[Guanine ribonucleotide degradation, GMP => Urate (module M00959, partly present)]
(1) GMP => Guanosine. GMP + H2O <=> Guanosine + Orthophosphate (R01227, EC 3.1.3.5). Catalysed by 5'-nucleotidase: DYST_01467; 5'/3'-nucleotidase: DYST_01025.
(2) Guanosine <=> Guanine. Guanosine + Orthophosphate <=> Guanine + alpha-D-Ribose 1-phosphate (R02147, EC 2.4.2.1). Catalysed by purine-nucleoside/S-methyl-5'-thioadenosine phosphorylase / adenosine deaminase: DYST_03997.
(3) Guanine => Xanthine. Reaction R01676. No gene is listed for this step.
(4) Xanthine => Urate. Reaction R02103 or R02107. No gene is listed for this step.

[Further reactions]
D-Ribose 5-phosphate => 5-Phospho-alpha-D-ribose 1-diphosphate. ATP + D-Ribose 5-phosphate <=> AMP + 5-Phospho-alpha-D-ribose 1-diphosphate (R01049, EC 2.7.6.1). Catalysed by ribose-phosphate pyrophosphokinase: DYST_04396.
1-(5'-Phosphoribosyl)-5-amino-4-imidazolecarboxamide <=> 5-Amino-4-imidazolecarboxyamide. 1-(5'-Phosphoribosyl)-5-amino-4-imidazolecarboxamide + Diphosphate <=> 5-Amino-4-imidazolecarboxyamide + 5-Phospho-alpha-D-ribose 1-diphosphate (R04378, EC 2.4.2.7). Catalysed by adenine phosphoribosyltransferase: DYST_04045.
AMP => Adenine. AMP + H2O <=> Adenine + D-Ribose 5-phosphate (R00182, EC 3.2.2.4). Catalysed by AMP nucleosidase: DYST_02283; pyrimidine/purine-5'-nucleotide nucleosidase: DYST_01943.
Hypoxanthine => IMP. IMP + Diphosphate <=> Hypoxanthine + 5-Phospho-alpha-D-ribose 1-diphosphate (R01132, EC 2.4.2.8). Catalysed by hypoxanthine phosphoribosyltransferase: DYST_00858.
dAMP <=> dADP. ATP + dAMP <=> ADP + dADP (R01547, EC 2.7.4.3). Catalysed by adenylate kinase: DYST_02414.
dAMP <=> Deoxyadenosine. dAMP + H2O <=> Deoxyadenosine + Orthophosphate (R02088, EC 3.1.3.5). Catalysed by 5'-nucleotidase: DYST_01467; 5'/3'-nucleotidase: DYST_01025.
AMP <=> Adenine. AMP + Diphosphate <=> Adenine + 5-Phospho-alpha-D-ribose 1-diphosphate (R00190, EC 2.4.2.7). Catalysed by adenine phosphoribosyltransferase: DYST_04045.
Adenosine <=> AMP. ATP + Adenosine <=> ADP + AMP (R00185, EC 2.7.1.20). Catalysed by adenosine kinase: DYST_02392.
Adenosine <=> Adenine. Adenosine + Orthophosphate <=> Adenine + alpha-D-Ribose 1-phosphate (R01561, EC 2.4.2.1). Catalysed by purine-nucleoside/S-methyl-5'-thioadenosine phosphorylase / adenosine deaminase: DYST_03997.
Xanthine => Xanthosine 5'-phosphate. Xanthosine 5'-phosphate + Diphosphate <=> Xanthine + 5-Phospho-alpha-D-ribose 1-diphosphate (R02142, EC 2.4.2.8). Catalysed by hypoxanthine phosphoribosyltransferase: DYST_00858.
Xanthosine 5'-phosphate => Xanthosine. Xanthosine 5'-phosphate + H2O <=> Xanthosine + Orthophosphate (R02719, EC 3.1.3.5). Catalysed by 5'-nucleotidase: DYST_01467; 5'/3'-nucleotidase: DYST_01025.
P1,P4-Bis(5'-adenosyl)tetraphosphate => ADP. P1,P4-Bis(5'-adenosyl)tetraphosphate + H2O <=> 2 ADP (R00125, EC 3.6.1.41). Catalysed by bis(5'-nucleosyl)-tetraphosphatase (symmetrical): DYST_03905.
ATP => AMP. ATP + H2O <=> AMP + Diphosphate (R00087, EC 3.6.1.9). Catalysed by nucleoside triphosphate diphosphatase: DYST_02021.
ATP => 3',5'-Cyclic AMP. ATP <=> 3',5'-Cyclic AMP + Diphosphate (R00089, EC 4.6.1.1). Catalysed by adenylate cyclase: DYST_00860.
Guanine => GMP. GMP + Diphosphate <=> Guanine + 5-Phospho-alpha-D-ribose 1-diphosphate (R01229, EC 2.4.2.8). Catalysed by hypoxanthine phosphoribosyltransferase: DYST_00858.
dGTP => dGMP. dGTP + H2O <=> dGMP + Diphosphate (R01855, EC 3.6.1.-). Catalysed by XTP/dITP diphosphohydrolase: DYST_03767.
dGMP <=> Deoxyguanosine. dGMP + H2O <=> Deoxyguanosine + Orthophosphate (R01968, EC 3.1.3.5). Catalysed by 5'-nucleotidase: DYST_01467; 5'/3'-nucleotidase: DYST_01025.
dGMP <=> dGDP. ATP + dGMP <=> ADP + dGDP (R02090, EC 2.7.4.8). Catalysed by guanylate kinase: DYST_03770.
N6-Succino-2-amino-2'-deoxyadenylate => dZMP. N6-Succino-2-amino-2'-deoxyadenylate <=> dZMP + Fumarate (R12851, EC 4.3.2.2). Catalysed by adenylosuccinate lyase: DYST_00038.
dZMP => dZDP. dZMP + ATP <=> dZDP + ADP (R12852, EC 2.7.4.8). Catalysed by guanylate kinase: DYST_03770.
dZDP => dZTP. dZDP + ATP <=> dZTP + ADP (R12853, EC 2.7.4.6). Catalysed by nucleoside-diphosphate kinase: DYST_00441.
GTP => GMP. GTP + H2O <=> GMP + Diphosphate (R00426, EC 3.6.1.9). Catalysed by nucleoside triphosphate diphosphatase: DYST_02021.
GTP => Guanosine 3'-diphosphate 5'-triphosphate. ATP + GTP <=> AMP + Guanosine 3'-diphosphate 5'-triphosphate (R00429, EC 2.7.6.5). Catalysed by GTP pyrophosphokinase: DYST_04107; GTP diphosphokinase / guanosine-3',5'-bis(diphosphate) 3'-diphosphatase: DYST_03780.
Guanosine 3'-diphosphate 5'-triphosphate <=> Guanosine 3',5'-bis(diphosphate). Guanosine 3'-diphosphate 5'-triphosphate + H2O <=> Guanosine 3',5'-bis(diphosphate) + Orthophosphate (R03409, EC 3.6.1.11, 3.6.1.40). Catalysed by exopolyphosphatase / guanosine-5'-triphosphate,3'-diphosphate pyrophosphatase: DYST_04596.
Guanosine 3',5'-bis(diphosphate) <=> GDP. Guanosine 3',5'-bis(diphosphate) + H2O <=> GDP + Diphosphate (R00336, EC 3.1.7.2). Catalysed by GTP diphosphokinase / guanosine-3',5'-bis(diphosphate) 3'-diphosphatase: DYST_03780.
GTP => 3',5'-Cyclic GMP. GTP <=> 3',5'-Cyclic GMP + Diphosphate (R00434, EC 4.6.1.1). Catalysed by adenylate cyclase: DYST_00860.
IDP <=> ITP. ATP + IDP <=> ADP + ITP (R00722, EC 2.7.4.6). Catalysed by nucleoside-diphosphate kinase: DYST_00441.
ITP => IMP. ITP + H2O <=> IMP + Diphosphate (R00720, EC 3.6.1.66). Catalysed by XTP/dITP diphosphohydrolase: DYST_03767; nucleoside triphosphate diphosphatase: DYST_02021.
ADP-ribose => D-Ribose 5-phosphate. ADP-ribose + H2O <=> AMP + D-Ribose 5-phosphate (R01054, EC 3.6.1.13, 3.6.1.-). Catalysed by ADP-ribose diphosphatase: DYST_04351; ADP compounds hydrolase: DYST_02023.
alpha-D-Ribose 1-phosphate <=> D-Ribose 5-phosphate (R01057, EC 5.4.2.2). Catalysed by phosphoglucomutase: DYST_00302, DYST_00762; phosphomannomutase / phosphoglucomutase: DYST_02121, DYST_02974.
XTP => Xanthosine 5'-phosphate. XTP + H2O <=> Xanthosine 5'-phosphate + Diphosphate (R02720, EC 3.6.1.66). Catalysed by XTP/dITP diphosphohydrolase: DYST_03767.
dIDP <=> dITP. ATP + dIDP <=> ADP + dITP (R03530, EC 2.7.4.6). Catalysed by nucleoside-diphosphate kinase: DYST_00441.
dITP => 2'-Deoxyinosine 5'-phosphate. dITP + H2O <=> 2'-Deoxyinosine 5'-phosphate + Diphosphate (R03531, EC 3.6.1.66). Catalysed by XTP/dITP diphosphohydrolase: DYST_03767.
2',3'-Cyclic AMP => 3'-AMP. 2',3'-Cyclic AMP + H2O <=> 3'-AMP (R03537, EC 3.1.4.16). Catalysed by 2',3'-cyclic-nucleotide 2'-phosphodiesterase / 3'-nucleotidase: DYST_02860.
3'-AMP => Adenosine. 3'-AMP + H2O <=> Adenosine + Orthophosphate (R01562, EC 3.1.3.6). Catalysed by 2',3'-cyclic-nucleotide 2'-phosphodiesterase / 3'-nucleotidase: DYST_02860; 5'/3'-nucleotidase: DYST_01025.
2',3'-Cyclic GMP => Guanosine 3'-phosphate. 2',3'-Cyclic GMP + H2O <=> Guanosine 3'-phosphate (R05135, EC 3.1.4.16). Catalysed by 2',3'-cyclic-nucleotide 2'-phosphodiesterase / 3'-nucleotidase: DYST_02860.
Guanosine 3'-phosphate => Guanosine. Guanosine 3'-phosphate + H2O <=> Guanosine + Orthophosphate (R02148, EC 3.1.3.6). Catalysed by 2',3'-cyclic-nucleotide 2'-phosphodiesterase / 3'-nucleotidase: DYST_02860; 5'/3'-nucleotidase: DYST_01025.
Sulfate => Adenylyl sulfate. ATP + Sulfate <=> Diphosphate + Adenylyl sulfate (R00529, EC 2.7.7.4). Catalysed by bifunctional enzyme CysN/CysC: DYST_02109; sulfate adenylyltransferase subunit 2: DYST_02110; sulfate adenylyltransferase: DYST_00031.
Adenylyl sulfate => 3'-Phosphoadenylyl sulfate. ATP + Adenylyl sulfate <=> ADP + 3'-Phosphoadenylyl sulfate (R00509, EC 2.7.1.25). Catalysed by bifunctional enzyme CysN/CysC: DYST_02109.

[Modules complete in this genome]
De novo purine biosynthesis, PRPP + glutamine => IMP (M00048)
Adenine ribonucleotide biosynthesis, IMP => ADP,ATP (M00049)
Guanine ribonucleotide biosynthesis, IMP => GDP,GTP (M00050)
Deoxyribonucleotide biosynthesis, ADP/GDP/CDP/UDP => dATP/dGTP/dCTP/dUTP (M00053)
PRPP biosynthesis, ribose-5P => PRPP (M00005)
